Pathway: Histidine metabolism - Thermosipho sp. 1070
KEGG pathway ther00340
Organism: Thermosipho sp. 1070 (Prokaryotes > Bacteria > Thermotogota > Thermosipho)
Projected from a reference pathway through KEGG orthologs, so not all of it need apply to this organism.
Class: Metabolism > Amino acid metabolism

[Histidine degradation, histidine => N-formiminoglutamate => glutamate (module M00045, complete in this genome)]
Step 1: L-Histidine => Urocanate. L-Histidine <=> Urocanate + Ammonia (R01168, EC 4.3.1.3). Catalysed by histidine ammonia-lyase: Y592_00315.
Step 2: Urocanate => 4-Imidazolone-5-propanoate. 4-Imidazolone-5-propanoate <=> Urocanate + H2O (R02914, EC 4.2.1.49). Catalysed by urocanate hydratase: Y592_01020.
Step 3: 4-Imidazolone-5-propanoate => N-Formimino-L-glutamate. 4-Imidazolone-5-propanoate + H2O <=> N-Formimino-L-glutamate (R02288, EC 3.5.2.7). Catalysed by imidazolonepropionase: Y592_02185.
Step 4: N-Formimino-L-glutamate => N-Formyl-L-glutamate. Reaction R02286. No gene is listed for this step.
Step 5: N-Formyl-L-glutamate => L-Glutamate. Reaction R00525. No gene is listed for this step.
Alternative to steps 4-5: N-Formimino-L-glutamate <=> L-Glutamate. 5-Formiminotetrahydrofolate + L-Glutamate <=> Tetrahydrofolate + N-Formimino-L-glutamate (R02287, EC 2.1.2.5). Catalysed by glutamate formiminotransferase / 5-formyltetrahydrofolate cyclo-ligase: Y592_06750.

[Further reactions]
3-(Imidazol-4-yl)-2-oxopropyl phosphate <=> L-Histidinol phosphate. L-Histidinol phosphate + 2-Oxoglutarate <=> 3-(Imidazol-4-yl)-2-oxopropyl phosphate + L-Glutamate (R03243, EC 2.6.1.9). Catalysed by histidinol-phosphate aminotransferase: Y592_05155.
L-Histidinol phosphate => L-Histidinol. L-Histidinol phosphate + H2O <=> L-Histidinol + Orthophosphate (R03013, EC 3.1.3.15). Catalysed by histidinol-phosphatase (PHP family): Y592_04575.

[Modules complete in this genome]
Histidine degradation, histidine => N-formiminoglutamate => glutamate (M00045)
